Selenocysteinyl-tRNA(Sec) biosynthesis in Terriglobus saanensis SP1PR4

Class: Aminoacyl-tRNA biosynthesis. Proteins placed by automatic annotation (unreviewed entries).

Sub-pathway: L-seryl-tRNA(Sec) from L-serine and tRNA(Sec)
Step 1 of 1: serine--tRNA ligase (EC 6.1.1.11). Genes: serS (AciPR4_0950, E8V880)
  tRNA(Sec) + L-serine + ATP = L-seryl-tRNA(Sec) + AMP + diphosphate + H(+) [RHEA:42580]
  tRNA(Ser) + L-serine + ATP = L-seryl-tRNA(Ser) + AMP + diphosphate + H(+) [RHEA:12292]
